Glyoxylate and dicarboxylate metabolism - Kwoniella dejecticola
KEGG pathway kdj00630
Organism: Kwoniella dejecticola (Eukaryotes > Fungi > Basidiomycetes > Tremellomycetes)
Projected from a reference pathway through KEGG orthologs, so not all of it need apply to this organism.
Class: Metabolism > Carbohydrate metabolism

Glyoxylate cycle (module M00012, complete in this genome)
Step 1: Acetyl-CoA + Oxaloacetate <=> Citrate. Citrate + CoA <=> Acetyl-CoA + H2O + Oxaloacetate (R00351, EC 2.3.3.1). Catalysed by citrate synthase: I303_104257 (28968465).
Step 2: Citrate <=> cis-Aconitate. Citrate <=> cis-Aconitate + H2O (R01325, EC 4.2.1.3). Catalysed by aconitate hydratase: I303_105234 (28969017), I303_105647 (28969368).
Step 3: cis-Aconitate <=> Isocitrate. Isocitrate <=> cis-Aconitate + H2O (R01900, EC 4.2.1.3). Catalysed by aconitate hydratase: I303_105234, I303_105647.
Step 4: Isocitrate => Glyoxylate. Isocitrate <=> Succinate + Glyoxylate (R00479, EC 4.1.3.1). Catalysed by isocitrate/methylisocitrate lyase: I303_100297 (28963996), I303_103645 (28967365).
Step 5: Acetyl-CoA + Glyoxylate <=> (S)-Malate. (S)-Malate + CoA <=> Acetyl-CoA + H2O + Glyoxylate (R00472, EC 2.3.3.9). Catalysed by malate synthase: I303_100066 (28963765).
Step 6: (S)-Malate <=> Oxaloacetate. (S)-Malate + NAD+ <=> Oxaloacetate + NADH + H+ (R00342, EC 1.1.1.37). Catalysed by malate dehydrogenase: I303_108491 (28970884), I303_108425 (28970949).

Photorespiration (module M00532, partly present)
Step 1: D-Ribulose 1,5-bisphosphate => 2-Phosphoglycolate + 3-Phospho-D-glycerate. Reaction R03140. No gene is listed for this step.
Step 2: 2-Phosphoglycolate => Glycolate. Reaction R01334. No gene is listed for this step.
Step 3: Glycolate + Oxygen <=> Glyoxylate + Hydrogen peroxide (R00475, EC 1.1.3.15). Catalysed by (S)-2-hydroxy-acid oxidase: I303_108691 (28970683), I303_106367 (28972075), I303_106875 (28972184).
Step 4: Hydrogen peroxide => Oxygen. 2 Hydrogen peroxide <=> Oxygen + 2 H2O (R00009, EC 1.11.1.6). Catalysed by catalase: I303_102653 (28966366), I303_103337 (28967059).
Step 5: From the product of step 3: Glyoxylate + L-Glutamate => 2-Oxoglutarate + Glycine. Glycine + 2-Oxoglutarate <=> Glyoxylate + L-Glutamate (R00372, EC 2.6.1.44). Catalysed by alanine-glyoxylate transaminase / serine-glyoxylate transaminase / serine-pyruvate transaminase: I303_104774 (28967944).
Alternative to step 5: Glyoxylate => Glycine. L-Alanine + Glyoxylate <=> Pyruvate + Glycine (R00369, EC 2.6.1.44). Catalysed by alanine-glyoxylate transaminase / serine-glyoxylate transaminase / serine-pyruvate transaminase: I303_104774.
Step 6: Glycine => L-Serine. 5,10-Methylenetetrahydrofolate + Glycine + H2O <=> Tetrahydrofolate + L-Serine (R00945, EC 2.1.2.1). Catalysed by glycine hydroxymethyltransferase: I303_101826 (28965737).
Step 7: L-Serine + Glyoxylate <=> Hydroxypyruvate + Glycine (R00588, EC 2.6.1.45). Catalysed by alanine-glyoxylate transaminase / serine-glyoxylate transaminase / serine-pyruvate transaminase: I303_104774.
Step 8: Hydroxypyruvate => D-Glycerate. D-Glycerate + NAD+ <=> Hydroxypyruvate + NADH + H+ (R01388, EC 1.1.1.26, 1.1.1.81). Catalysed by glyoxylate reductase: I303_107576 (28971285), I303_107872 (28971574); glyoxylate/hydroxypyruvate reductase: I303_101022 (28964725). Alternatively: D-Glycerate + NADP+ <=> Hydroxypyruvate + NADPH + H+ (R01392, EC 1.1.1.79, 1.1.1.81). Catalysed by glyoxylate/hydroxypyruvate reductase: I303_101022.
Step 9: D-Glycerate => 3-Phospho-D-glycerate. ATP + D-Glycerate <=> ADP + 3-Phospho-D-glycerate (R01514, EC 2.7.1.31). Catalysed by D-glycerate 3-kinase: I303_102370 (28965189).
Step 10: From the product of step 7: Glycine => Ammonia. Glycine + Tetrahydrofolate + NAD+ <=> 5,10-Methylenetetrahydrofolate + Ammonia + CO2 + NADH + H+ (R01221, EC 1.4.1.27). Catalysed by glycine cleavage system P protein (glycine dehydrogenase): I303_102793 (28966507); dihydrolipoyl dehydrogenase: I303_101753 (28965810); glycine cleavage system T protein (aminomethyltransferase): I303_100951 (28964654); glycine cleavage system H protein: I303_105501 (28968755).

Further reactions
Acetyl-CoA => Acetoacetyl-CoA. 2 Acetyl-CoA <=> CoA + Acetoacetyl-CoA (R00238, EC 2.3.1.9). Catalysed by acetyl-CoA C-acetyltransferase: I303_103062 (28966781).
Formate <=> CO2. Formate + NAD+ <=> H+ + CO2 + NADH (R00519, EC 1.17.1.9). Catalysed by formate dehydrogenase: I303_101075 (28964777).
Glycolate <=> Glyoxylate. Glycolate + NADP+ <=> Glyoxylate + NADPH + H+ (R00465, EC 1.1.1.79). Catalysed by glyoxylate/hydroxypyruvate reductase: I303_101022.
Glycolate <=> Glyoxylate. Glycolate + NAD+ <=> Glyoxylate + NADH + H+ (R00717, EC 1.1.1.26). Catalysed by glyoxylate reductase: I303_107576, I303_107872.
L-Glutamate => L-Glutamine. ATP + L-Glutamate + Ammonia <=> ADP + Orthophosphate + L-Glutamine (R00253, EC 6.3.1.2). Catalysed by glutamine synthetase: I303_100172 (28963872), I303_107970 (28971662).
Acetate => Acetyl-CoA. ATP + Acetate + CoA <=> AMP + Diphosphate + Acetyl-CoA (R00235, EC 6.2.1.1). Catalysed by acetyl-CoA synthetase: I303_108058 (28971748).
4-Hydroxy-2-oxoglutarate <=> Pyruvate + Glyoxylate (R00470, EC 4.1.3.16). Catalysed by 4-hydroxy-2-oxoglutarate aldolase: I303_100929 (28964632).
N-Formylderivatives => Formate. Formamide + H2O <=> Formate + Ammonia (R00524, EC 3.5.1.49). Catalysed by formamidase: I303_101948 (28965615).

Modules complete in this genome
Glyoxylate cycle (M00012)
Glycine cleavage system (M00621)
